Organism: Punica granatum
Source: MapMan bin assignment (PLAZA 5.0)

Poly(A) polymerase activity (6):
PGR004G2141, PGR042G0768, PGR044G1346, PGR102G0512, PGR142G3309, PGR142G3859

Cleavage and Specificity Factor (CPSF) complex (13):
PGR031G1950, PGR148G0003, PGR009G0002, PGR031G1745, PGR142G0288, PGR142G2186, PGR031G0226, PGR102G0744, PGR102G2779, PGR142G4413, PGR031G1802, PGR042G3434, PGR042G3798

Cleavage Stimulatory Factor (CstF) complex (4):
PGR042G2606, PGR044G1247, PGR044G1576, PGR044G2265

Cleavage Factor I (CF-Im) complex (5):
PGR083G2653, PGR042G1367, PGR044G1609, PGR083G1251, PGR031G0705

Cleavage Factor II (CF-IIm) complex (5):
PGR004G2327, PGR031G0709, PGR042G3555, PGR142G2860, PGR142G4111

MapMan bin: RNA processing > RNA 3'-end processing > mRNA polyadenylation
Identifier: 16.3.1
Parent bin: RNA processing > RNA 3'-end processing
Child terms with annotated genes: RNA processing > RNA 3'-end processing > mRNA polyadenylation > poly(A) RNA polymerase activity (6); RNA processing > RNA 3'-end processing > mRNA polyadenylation > Cleavage and Polyadenylation Specificity Factor (CPSF) complex (13); RNA processing > RNA 3'-end processing > mRNA polyadenylation > Cleavage Stimulatory Factor (CstF) complex (4); RNA processing > RNA 3'-end processing > mRNA polyadenylation > Cleavage Factor I (CF-Im) complex (5); RNA processing > RNA 3'-end processing > mRNA polyadenylation > Cleavage Factor II (CF-IIm) complex (5)
